# Peroxisome - Paraneptunicella aestuarii
KEGG pathway paew04146
Organism: Paraneptunicella aestuarii (Prokaryotes > Bacteria > other Gammaproteobacteria > Paraneptunicella)
Projected from a reference pathway through KEGG orthologs, so not all of it need apply to this organism.
Class: Cellular Processes > Transport and catabolism

[Genes]
  fadD (KIH87_05520): long-chain-fatty-acid--CoA ligase FadD [K01897; EC 6.2.1.3]
  KIH87_13430: AMP-binding protein [K01897; EC 6.2.1.3]
  nudC (KIH87_00875): NAD(+) diphosphatase [K03426; EC 3.6.1.22]
  KIH87_06340: alanine--glyoxylate aminotransferase family protein [K00830; EC 2.6.1.44, 2.6.1.45, 2.6.1.51]
  KIH87_09140: NADP-dependent isocitrate dehydrogenase [K00031; EC 1.1.1.42]
  KIH87_07910: hydroxymethylglutaryl-CoA lyase [K01640; EC 4.1.3.4]
  KIH87_11375: catalase [K03781; EC 1.11.1.6]
  KIH87_14645: superoxide dismutase [Fe] [K04564; EC 1.15.1.1]
